Reactions with no subsystem in Chryseobacterium soli DSM 19298
Subsystem of EMBL GEMs Chryseobacterium soli DSM 19298, a genome-scale metabolic model of Chryseobacterium soli DSM 19298. It holds 24 reactions and 12 genes.

1. Alcohol dehydrogenase (butanol) NADP depnedent, EC 1.1.1, 1.1.1.-, 1.1.1.1
   NADP+ + Butanol -> Butanal + H+ + NADPH  (cytosol)
   Genes: WP_034711789.1

2. Oxygen Independent coproporphyrinogen-III oxidase
   2 S-Adenosyl-L-methionine + Coproporphyrinogen III + 2 NADPH + 2 Ferredoxin (oxidized form 4:2) -> 2 CO2 + 2 5'-Deoxyadenosine + 2 H+ + 2 L-Methionine + 2 NADP+ + Protoporphyrinogen IX + 2 Ferredoxin (reduced form 4:2)  (cytosol)
   Genes: WP_084681437.1

3. Biomass reaction
   0.000215957 10-Formyltetrahydrofolate + 0.497466 L-Alanine + 0.000215957 S-Adenosyl-L-methionine + 0.286451 L-Arginine + 0.233442 L-Asparagine + 0.233442 L-Aspartate + 52.4155 ATP + 0.00504062 Calcium + 0.00504062 Chloride + 0.000557809 CoA + 9.68419e-05 Co2+ + 0.129292 CTP + 0.000686609 Cu2+ + 0.0886878 L-Cysteine + 0.0253397 DATP + 0.0261638 DCTP + 0.0261638 DGTP + 0.0253397 DTTP + 0.000215957 FAD + 0.00650293 Fe2+ + 0.00756142 Fe3+ + 0.254849 L-Glutamine + 0.254849 L-Glutamate + 0.59329 Glycine + 0.208303 GTP + 47.0666 H2O + 0.0917461 L-Histidine + 0.281354 L-Isoleucine + 0.189029 Potassium + 0.436303 L-Leucine + 0.332324 L-Lysine + 0.148832 L-Methionine + 0.00840103 Magnesium + 0.000215957 5,10-Methylenetetrahydrofolate + 0.000669178 Mn2+ + 9.68419e-05 Menaquinol 8 + 0.00177318 NAD+ + 0.000432883 NADP+ + 0.179414 L-Phenylalanine + 0.214074 L-Proline + 0.000215957 Pyridoxal 5'-phosphate + 0.000215957 Riboflavin + 0.208977 L-Serine + 0.004201 Sulfate + 0.000215957 5,6,7,8-Tetrahydrofolate + 0.000215957 Thiamine diphosphate + 0.245675 L-Threonine + 0.0550478 L-Tryptophan + 0.133541 L-Tyrosine + 0.0968419 Undecaprenyl-diphospho-N-acetylmuramoyl-(N-acetylglucosamine)-L-ala-D-glu-meso-2,6-diaminopimeloyl-D-ala-D-ala + 0.139553 UTP + 0.409798 L-Valine + 0.000330231 Zinc -> 52.2462 ADP + 52.2462 H+ + 52.242 Phosphate + 0.749462 Diphosphate  (cytosol)

4. 3 hydroxyacyl CoA dehydratase  3 hydroxydodecanoyl CoA
   (S)-3-Hydroxydodecanoyl-CoA <-> H2O + Trans Dodec 2 enoyl CoA  (cytosol)

5. Glutathione peroxidase
   Oxidized glutathione + 2 H2O <-> 2 Reduced glutathione + Hydrogen peroxide  (extracellular space)
   Genes: WP_034711368.1

6. 3 hydroxyacyl CoA dehydrogenase  acetoacetyl CoA
   Acetoacetyl-CoA + H+ + NADH <-> NAD+ + S 3 Hydroxybutyryl CoA  (cytosol)
   Genes: WP_034711773.1 or WP_034714647.1

7. 3 hydroxyacyl CoA dehydratase  3 hydroxybutanoyl CoA
   S 3 Hydroxybutyryl CoA <-> Crotonoyl-CoA + H2O  (cytosol)

8. 3-ketoacyl-CoA thiolase, EC 2.3.1.9
   3-Oxohexanoyl-CoA + CoA -> Acetyl-CoA + Butanoyl-CoA  (cytosol)
   Genes: WP_034709782.1

9. Hydroxymethylglutaryl CoA synthase (ir), EC 2.3.3.10
   Acetoacetyl-CoA + Acetyl-CoA + H2O -> CoA + H+ + Hydroxymethylglutaryl CoA  (cytosol)

10. Hydroxymethylglutaryl CoA reductase (ir), EC 1.1.1.34
   2 H+ + 2 NADPH + Hydroxymethylglutaryl CoA -> CoA + 2 NADP+ + R Mevalonate  (cytosol)
   Genes: WP_034715065.1

11. 3-ketoacyl-CoA thiolase, EC 2.3.1.9
   3-Oxooctanoyl-CoA + CoA -> Acetyl-CoA + Hexanoyl-CoA (n-C6:0CoA)  (cytosol)
   Genes: WP_034709782.1

12. 3-ketoacyl-CoA thiolase, EC 2.3.1.9
   3-Oxodecanoyl-CoA + CoA -> Acetyl-CoA + Octanoyl-CoA (n-C8:0CoA)  (cytosol)
   Genes: WP_034709782.1

13. 3-ketoacyl-CoA thiolase, EC 2.3.1.9
   3-Oxododecanoyl-CoA + CoA -> Acetyl-CoA + Decanoyl-CoA (n-C10:0CoA)  (cytosol)
   Genes: WP_034709782.1

14. 3-ketoacyl-CoA thiolase, EC 2.3.1.9
   3-Oxotetradecanoyl-CoA + CoA -> Acetyl-CoA + Dodecanoyl-CoA (n-C12:0CoA)  (cytosol)
   Genes: WP_034709782.1

15. 3-ketoacyl-CoA thiolase, EC 2.3.1.9
   3-Oxohexadecanoyl-CoA + CoA -> Acetyl-CoA + Tetradecanoyl-CoA (n-C14:0CoA)  (cytosol)
   Genes: WP_034709782.1

16. Nicotinate phosphoribosyltransferase
   Nicotinate D-ribonucleotide + Diphosphate <-> H+ + Nicotinate + 5-Phospho-alpha-D-ribose 1-diphosphate  (cytosol)

17. Phosphoglycerate kinase
   3-Phospho-D-glyceroyl phosphate + ADP <-> 3-Phospho-D-glycerate + ATP  (cytosol)
   Genes: WP_034708979.1

18. Phosphoglycerate mutase, EC 5.4.2.12
   3-Phospho-D-glycerate <-> D-Glycerate 2-phosphate  (cytosol)
   Genes: WP_034714474.1

19. SCYSSL
   2 Reduced glutathione + S-Sulfo-L-cysteine <-> L-Cysteine + Oxidized glutathione + H+ + Sulfite  (cytosol)

20. Succinyldiaminopimelate transaminase, EC 2.6.1.17
   L-Glutamate + N-Succinyl-2-L-amino-6-oxoheptanedioate -> 2-Oxoglutarate + N-Succinyl-LL-2,6-diaminoheptanedioate  (cytosol)

21. Xylose isomerase, EC 5.3.1.5
   D-Fructose -> D-Glucose  (cytosol)
   Genes: WP_034713419.1

22. Cystathionine g lyase
   H2O + L Cystathionine -> 2-Oxobutanoate + L-Cysteine + Ammonium  (cytosol)
   Genes: WP_034710125.1

23. Cystathionine b lyase
   H2O + L Cystathionine -> L-Homocysteine + Ammonium + Pyruvate  (cytosol)
   Genes: WP_034711020.1

24. Cystathionine b synthase
   L-Homocysteine + L-Serine -> H2O + L Cystathionine  (cytosol)

Genes: WP_034711789.1, WP_084681437.1, WP_034710125.1, WP_034711020.1, WP_034711368.1, WP_034711773.1, WP_034714647.1, WP_034715065.1, WP_034709782.1, WP_034708979.1, WP_034714474.1, WP_034713419.1